# Virion - Ebolavirus, Lyssavirus and Morbillivirus - Misgurnus anguillicaudatus (oriental weatherfish)
KEGG pathway manu03265
Organism: Misgurnus anguillicaudatus (oriental weatherfish) (Eukaryotes > Animals > Fishes > Cypriniformes)
The steps and any description are KEGG's general ones. This genome's genes are matched to them by orthology.
Class: Genetic Information Processing > Information processing in viruses

Genes:
- ngfrb (129421101): nerve growth factor receptor b isoform X1 [K02583]
- ngfra (129436339): tumor necrosis factor receptor superfamily member 16 [K02583]
- nradd (129448639): tumor necrosis factor receptor superfamily member 16 [K02583]
- chrna1 (129451133): nicotinic acetylcholine receptor alpha-1 [K04803]
- ncam1a (129424258): neural cell adhesion molecule 1a isoform X1 [K06491]
- ncam1b (129437892): neural cell adhesion molecule 1b isoform X1 [K06491]
- zgc:152904 (129445116): neural cell adhesion molecule 2 isoform X1 [K06491]
- ncam2b (129451459): neural cell adhesion molecule 2 isoform X1 [K06491]
- nectin4a (129438050): nectin-4 isoform X1 [K06593]
- 129443246: nectin-4 isoform X1 [K06593]
- 129443251: nectin-4 [K06593]
- npc1 (129442581): Niemann-Pick C1 protein [K12385]
